A KEGG organism pathway
Organism: Girardinichthys multiradiatus (darkedged splitfin) (Eukaryotes > Animals > Fishes > other Teleostei)
Derived from the reference map by orthology, which does not show that the pathway is active here.

[Interactions and regulation (reference wiring, genes placed by orthology)]
The complex of wasf1 + 124861542 [ABI2]/124871215 [ABI2] + brk1 + nckap1l/nckap1 + cyfip2/cyfip1 activates arpc5b group (arpc5b, arpc4, arpc3, arpc1a, arpc1b, arpc2, 124869267 [ARPC5], 124856140 [ARPC4], 124863214 [ARPC1A_B], 124863968 [ARPC1A_B], 124861138 [ACTR3], 124871349 [ACTR3], 124858885 [ACTR2], zgc:101810).
arpc5b group activates actb1 group (actb1, 124863544 [ACTB_G1], 124863674 [ACTB_G1], 124877225 [ACTB_G1], 124877540 [ACTB_G1], 124878464 [ACTB_G1]).
wnt16 group (wnt16, wnt4, wnt4b, wnt1, wnt3a, wnt3, wnt5a, wnt5b, wnt6b, wnt7aa, wnt7ab, wnt7bb, wnt7ba, wnt10a, wnt10b, wnt11) activates the complex of lrp5/lrp6 + fzd10 group (fzd10, fzd9b, fzd8a, fzd5, fzd3a, fzd1, fzd4, 124869271 [FZD5_8], 124866969 [FZD3], 124871605 [FZD1_7], 124865776 [FZD6]).
The complex of lrp5/lrp6 + fzd10 group activates dvl2.
dvl2 inhibits the complex of gsk3ba + apc/apc2.
cdh2 group (cdh2, cdh4, cdh5, cdh10a, cdh11, cdh13, cdh15, cdh16, cdh17, cdh27, cdh26.1, cdh1, 124873599 [CDH2], 124869914 [CDH4], 124858401 [CDH7], 124858274 [CDH12], 124857612 [CDH18], 124858215 [CDH20], 124861624 [CDH26], 124875205 [CDH26], 124859095 [CDH23], 124857508 [CDH22], si:busm1-71b9.3, 124859614 [CDH1]) dissociates from ctnnd1 group (ctnnd1, ctnnd2a, ctnnd2b, 124860669 [CTNND1]) and ctnnb1/124879475 [CTNNB1].
ctnnd1 group activates vav3a group (vav3a, vav2, 124869132 [VAV], 124869628 [VAV]).
ctnnd1 group inhibits rhoab group (rhoab, 124857154 [RHOA], 124865806 [RHOA], 124865817 [RHOA], 124870836 [RHOA]).
vav3a group activates 124856632 [CDC42] group (124856632 [CDC42], 124865607 [CDC42], 124865608 [CDC42], 124867548 [CDC42], 124879429 [CDC42]) and rac2 group (rac2, rac3b, 124863148 [RAC1], 124864617 [RAC1], 124874627 [RAC1], 124875407 [RAC1]).
rhoab group activates rock1/rock2a/124882189 [ROCK2].
rock1/rock2a/124882189 [ROCK2] indirectly activates ikbkb group (ikbkb, ikbkg, 124858595 [IKBKA], 124875252 [IKBKA]).
ikbkb group activates nfkbiab/124882098 [NFKBIA] by phosphorylation.
nfkbiab/124882098 [NFKBIA] dissociates from the complex of nfkb1 + rela.
ctnnb1/124879475 [CTNNB1] indirectly activates ctnnb1/124879475 [CTNNB1].
ctnnb1/124879475 [CTNNB1] dissociates from ctnna1/ctnna2.
ctnnb1/124879475 [CTNNB1] activates the complex of lef1 group (lef1, tcf7, tcf7l2, tcf7l1b, 124880979 [TCF7], 124872815 [TCF7L1]) + crebbpa group (crebbpa, ep300a, 124862729 [EP300], 124862821 [EP300], 124864197 [EP300], 124864572 [EP300]).
ctnna1/ctnna2 inhibits ikbkb group.
gsk3ba inhibits ctnnb1/124879475 [CTNNB1] by phosphorylation.
ptk2bb/124861361 [PTK2B] inhibits rac2 group.
ptk2bb/124861361 [PTK2B] inhibits gsk3ba by phosphorylation.
rac2 group activates wasf1.
124863342 [PPP1R1B] inhibits ppp1cc group (ppp1cc, 124855846 [PPP1C], 124862833 [PPP1C], 124864323 [PPP1C], 124875557 [PPP1C], 124880276 [PPP1C]).
cdh2 group binds ctnnb1/124879475 [CTNNB1], jupa and ctnnd1 group.
cdh2 group activates egfra/erbb2/124858134 [EGFR], fgfr1a, met, flt4/kdr, igf1ra/124866795 [IGF1R] and pdgfra/pdgfrb/124876578 [PDGFRB].
ctnnd1 group activates arhgap35b/arhgap35a.
arhgap35b/arhgap35a inhibits rhoab group.
jupa binds ctnna1/ctnna2.
ctnna1/ctnna2 binds limd1a/ajuba/124867016 [AJUBA], actb1 group and fmn1 group (fmn1, afdna, lima1a, tjp1a, tjp1b, actn1, 124855600 [FMN1], 124855985 [AF6], 124857511 [LIMA1], 124859235 [VCL], 124875402 [VCL], 124883810 [ACTN1_4]).
ctnna1/ctnna2 activates the complex of wwc1 + nf2b/nf2a.
limd1a/ajuba/124867016 [AJUBA] indirectly activates the complex of tead3a group (tead3a, tead1b, tead1a, 124856852 [TEAD], 124859566 [TEAD]) + yap1/124876822 [YAP1].
limd1a/ajuba/124867016 [AJUBA] inhibits the complex of lats2/lats1 + mob1bb/mob1a.
The complex of lats2/lats1 + mob1bb/mob1a inhibits the complex of tead3a group + yap1/124876822 [YAP1] by phosphorylation.
fmn1 group binds actb1 group.
ctnnb1/124879475 [CTNNB1] binds ctnna1/ctnna2.
wwc1 activates the complex of lats2/lats1 + mob1bb/mob1a.
nf2b/nf2a activates the complex of sav1 + stk3.
The complex of sav1 + stk3 activates lats2/lats1 by phosphorylation.
pcdh11 group (pcdh11, pcdh20l, pcdh20, pcdh7a, pcdh1a, pcdh7b, 124860451 [PCDHD1], 124866815 [PCDHD1]) inhibits ppp1cc group and ctnnb1/124879475 [CTNNB1].
pcdh19 group (pcdh19, pcdh12, pcdh18b, pcdh10b, pcdh17, pcdh18a, pcdh10a, pcdh8.2, pcdh8.1, si:ch73-233f7.1, 124869292 [PCDH12_17_18], 124870760 [PCDH12_17_18], 124875931 [PCDH12_17_18]) indirectly activates the complex of gsk3ba + apc/apc2 + csnk1a1.
pcdh19 group activates taok3b group (taok3b, taok2b, taok1b, taok3a, taok1a, 124862413 [TAO], 124863905 [TAO]).
pcdh19 group binds cdh2/cdh11/124873599 [CDH2].
mapk14b group (mapk14b, mapk12a, mapk14a, mapk13, mapk11, zgc:171775, 124882732 [P38]) activates the complex of cdh2/124873599 [CDH2] + pcdh19 group + taok3b group.
egfra/erbb2/124858134 [EGFR] indirectly activates rras2 group (rras2, mrasa, kras, 124862859 [RRAS2], 124864555 [RRAS2], 124882413 [HRAS], 124863530 [KRAS], 124864335 [KRAS]).
rras2 group activates raf1a.
raf1a activates map2k1/map2k2a by phosphorylation.
map2k1/map2k2a activates mapk1/124863274 [ERK]/124864295 [ERK] by phosphorylation.
pcdh19 group binds cdh2/124873599 [CDH2] and the complex of wasf1 + 124861542 [ABI2]/124871215 [ABI2] + brk1 + nckap1l/nckap1 + cyfip2/cyfip1.
The complex of wasf1 + 124861542 [ABI2]/124871215 [ABI2] + brk1 + nckap1l/nckap1 + cyfip2/cyfip1 activates arpc5b group.
actb1 group indirectly activates cdh2/124873599 [CDH2] and gabra2a group (gabra2a, gabra4, gabra5, gabra6b, gabra1, gabra3, gabrb1, gabrb2a, gabrb3, gabrd, gabrg2, gabrg1, gabrzb, gabrb4, 124860933 [GABRA], 124861345 [GABRA], 124861343 [GABRB], 124876343 [GABRB], 124861683 [GABRG], 124874150 [GABRG]).
pcdh19 group binds gabra2a group.
erbin inhibits shoc2.
shoc2 activates rras2 group.
pkp1a inhibits the complex of ywhaqb group (ywhaqb, ywhaba, ywhae1, ywhag1, ywhag2, 124866253 [YWHAB_Q_Z], 124867417 [YWHAB_Q_Z], 124879492 [YWHAB_Q_Z], 124876941 [YWHAE]) + yap1/124876822 [YAP1].
pkp2 indirectly activates yap1/124876822 [YAP1].
124859095 [CDH23] binds ush1c/ush1gb/124863323 [USH1G].
ush1c/ush1gb/124863323 [USH1G] binds myo1eb group (myo1eb, myo1ea, myo1b, myo1hb, myo1f, myo1d, myo1ha, myo1g, myo7aa, 124876278 [MYO1], 124883963 [MYO1], 124876627 [MYO7A]).
wnt16 group activates the complex of lrp5/lrp6 + fzd10 group.
The complex of lrp5/lrp6 + fzd10 group indirectly activates ctnnb1/124879475 [CTNNB1].
ctnnb1/124879475 [CTNNB1] activates the complex of lef1 group + crebbpa group.
The complex of 124873495 [DSG2] + dsc2l binds the complex of pkp3b group (pkp3b, pkp3a, pkp1a, pkp2) + 124869828 [DSP] + jupa.
The complex of 124873495 [DSG2] + dsc2l indirectly activates gja1b and scn3b group (scn3b, scn1ba, scn1bb, scn2b, scn5lab, scn12aa, si:ch211-225p5.8).
The complex of pkp3b group + 124869828 [DSP] + jupa binds krt98 group (krt98, krt1-c5, desmb, desma, 124856107 [KRT1], 124861599 [KRT1], 124862175 [KRT1], 124862245 [KRT1], 124862687 [KRT1], 124863599 [KRT1], 124863698 [KRT1], 124863721 [KRT1], 124864243 [KRT1], 124865059 [KRT1], 124868172 [KRT1], 124868468 [KRT1], 124868697 [KRT1], 124869007 [KRT1], 124869008 [KRT1], 124869740 [KRT1], 124869753 [KRT1], si:ch211-243g18.2, 124857255 [KRT2], 124857500 [KRT2], 124857567 [KRT2], 124861604 [KRT2], 124866065 [KRT2], 124866073 [KRT2], 124871736 [KRT2], 124873493 [KRT2], 124861937 [DES], 124856636 [VIM], 124870709 [VIM]).
jupa inhibits ctnnb1/124879475 [CTNNB1].
celsr3/celsr2/celsr1a binds the complex of celsr3/celsr2/celsr1a + 124861573 [VANGL]/124871347 [VANGL].
fat2 group (fat2, fat1a, fat3a, 124875918 [FAT1_3]) binds rereb/rerea, nckap1l group (nckap1l, nckap1, cyfip2, cyfip1, brk1, wasf1, 124861542 [ABI2], 124871215 [ABI2]) and evla group (evla, evlb, enah, vaspb).
124861573 [VANGL]/124871347 [VANGL] activates prickle3 group (prickle3, prickle2b, prickle2a, prickle1b, prickle1a).
wnt5a/wnt5b/wnt11 activates the complex of celsr3/celsr2/celsr1a + fzd10 group.
The complex of celsr3/celsr2/celsr1a + fzd10 group activates the complex of dvl2 + ankrd6b/ankrd6a.
The complex of dvl2 + ankrd6b/ankrd6a activates daam2/daam1a/124881892 [DAAM].
The complex of dvl2 + ankrd6b/ankrd6a indirectly activates rac2 group.
daam2/daam1a/124881892 [DAAM] dissociates from rhoab group.
rhoab group indirectly activates mapk8a group (mapk8a, mapk9, mapk10, mapk8b).
rac2 group indirectly activates mapk8a group.

[Genes]
wnt3a (124869577): wingless-type MMTV integration site family, member 3 [K00312]
wnt3 (124874789): wingless-type MMTV integration site family, member 3 [K00312]
wnt4 (124856141): wingless-type MMTV integration site family, member 4 [K00408]
wnt4b (124865961): wingless-type MMTV integration site family, member 4 [K00408]
wnt5a (124867212): wingless-type MMTV integration site family, member 5 [K00444]
wnt5b (124883249): wingless-type MMTV integration site family, member 5 [K00444]
wnt6b (124871939): wingless-type MMTV integration site family, member 6 [K00445]
wnt7aa (124856886): wingless-type MMTV integration site family, member 7 [K00572]
wnt7ab (124868961): wingless-type MMTV integration site family, member 7 [K00572]
wnt7bb (124877450): wingless-type MMTV integration site family, member 7 [K00572]
wnt7ba (124883273): wingless-type MMTV integration site family, member 7 [K00572]
wnt10a (124871530): wingless-type MMTV integration site family, member 10 [K01357]
wnt10b (124872940): wingless-type MMTV integration site family, member 10 [K01357]
wnt11 (124876985): wingless-type MMTV integration site family, member 11 [K01384]
wnt16 (124883015): wingless-type MMTV integration site family, member 16 [K01558]
apc (124872706): adenomatous polyposis coli protein [K02085]
apc2 (124873874): adenomatous polyposis coli protein 2 isoform X1 [K02085]
ctnnb1 (124865659): catenin beta-1 isoform X1 [K02105]
124879475: catenin beta 1 [K02105]
124866969: frizzled 3 [K02329]
fzd3a (124882542): frizzled 3 [K02329]
dvl2 (124881138): segment polarity protein dishevelled homolog DVL-2 isoform X1 [K02353]
fzd4 (124884229): frizzled 4 [K02354]
fzd8a (124857688): frizzled 5/8 [K02375]
124869271: frizzled 5/8 [K02375]
fzd5 (124871973): frizzled 5/8 [K02375]
124865776: frizzled 6 [K02376]
fzd1 (124865830): frizzled 1/7 [K02432]
124871605: frizzled 1/7 [K02432]
nfkb1 (124860291): nuclear factor NF-kappa-B p105 subunit isoform X1 [K02580]
tcf7 (124876424): transcription factor 7 isoform X1 [K02620]
124880979: transcription factor 7 [K02620]
124882413: GTPase HRas [K02833]
fzd10 (124877150): frizzled 9/10 [K02842]
fzd9b (124884750): frizzled 9/10 [K02842]
lrp5 (124882889): low-density lipoprotein receptor-related protein 5 isoform X1 [K03068]
lrp6 (124883010): low-density lipoprotein receptor-related protein 6 [K03068]
gsk3ba (124871205): glycogen synthase kinase-3 beta isoform X1 [K03083; EC 2.7.11.26]
wnt1 (124862920): wingless-type MMTV integration site family, member 1 [K03209]
124858134: melanoma receptor tyrosine-protein kinase-like isoform X1 [K04361; EC 2.7.10.1]
egfra (124869445): epidermal growth factor receptor [K04361; EC 2.7.10.1]
fgfr1a (124877368): fibroblast growth factor receptor 1-A isoform X1 [K04362; EC 2.7.10.1]
pdgfra (124873707): platelet-derived growth factor receptor alpha [K04363; EC 2.7.10.1]
raf1a (124866030): raf-1 proto-oncogene, serine/threonine kinase a isoform X1 [K04366; EC 2.7.11.1]
map2k1 (124856513): dual specificity mitogen-activated protein kinase kinase 1 [K04368; EC 2.7.12.2]
map2k2a (124874089): dual specificity mitogen-activated protein kinase kinase 2a [K04369; EC 2.7.12.2]
124863274: mitogen-activated protein kinase 1-like [K04371; EC 2.7.11.24]
124864295: mitogen-activated protein kinase 1-like [K04371; EC 2.7.11.24]
mapk1 (124877799): mitogen-activated protein kinase 1 [K04371; EC 2.7.11.24]
124863148: ras-related C3 botulinum toxin substrate 1 [K04392]
124864617: ras-related C3 botulinum toxin substrate 1-like [K04392]
124874627: ras-related C3 botulinum toxin substrate 1-like [K04392]
124875407: ras-related C3 botulinum toxin substrate 1-like [K04392]
124856632: cell division control protein 42 homolog [K04393]
124865607: cell division control protein 42 homolog [K04393]
124865608: cell division control protein 42 homolog [K04393]
124867548: cell division control protein 42 homolog isoform X1 [K04393]
124879429: cell division control protein 42 homolog [K04393]
stk3 (124878985): serine/threonine-protein kinase 3 [K04412]
124862413: serine/threonine-protein kinase TAO2-like isoform X1 [K04429; EC 2.7.11.1]
124863905: serine/threonine-protein kinase TAO2-like isoform X1 [K04429; EC 2.7.11.1]
taok3b (124872066): serine/threonine-protein kinase TAO3 [K04429; EC 2.7.11.1]
taok2b (124874948): serine/threonine-protein kinase TAO2 isoform X1 [K04429; EC 2.7.11.1]
taok1b (124876087): serine/threonine-protein kinase TAO1 [K04429; EC 2.7.11.1]
taok3a (124877996): serine/threonine-protein kinase TAO3 isoform X1 [K04429; EC 2.7.11.1]
taok1a (124884091): serine/threonine-protein kinase TAO1 [K04429; EC 2.7.11.1]
mapk8a (124859135): mitogen-activated protein kinase 8 [K04440; EC 2.7.11.24]
mapk9 (124860150): mitogen-activated protein kinase 9 isoform X1 [K04440; EC 2.7.11.24]
mapk10 (124872468): mitogen-activated protein kinase 10 isoform X1 [K04440; EC 2.7.11.24]
mapk8b (124875307): mitogen-activated protein kinase 8 isoform X1 [K04440; EC 2.7.11.24]
mapk14b (124857113): mitogen-activated protein kinase 14B isoform X1 [K04441; EC 2.7.11.24]
mapk12a (124858438): mitogen-activated protein kinase 12 isoform X1 [K04441; EC 2.7.11.24]
mapk14a (124868188): mitogen-activated protein kinase 14A [K04441; EC 2.7.11.24]
zgc:171775 (124871744): STKc_p38 domain-containing protein [K04441; EC 2.7.11.24]
mapk13 (124872081): mitogen-activated protein kinase 13 [K04441; EC 2.7.11.24]
124882732: mitogen-activated protein kinase 12-like [K04441; EC 2.7.11.24]
mapk11 (124882947): mitogen-activated protein kinase 11 isoform X1 [K04441; EC 2.7.11.24]
124858595: inhibitor of nuclear factor kappa-B kinase subunit alpha-like [K04467; EC 2.7.11.10]
124875252: inhibitor of nuclear factor kappa-B kinase subunit alpha-like [K04467; EC 2.7.11.10]
124872815: transcription factor 7-like 1 [K04490]
tcf7l1b (124878390): transcription factor 7-like 1-B isoform X1 [K04490]
tcf7l2 (124874826): transcription factor 7-like 2 isoform X1 [K04491]
lef1 (124868243): lymphoid enhancer-binding factor 1 isoform X1 [K04492]
124862729: histone acetyltransferase p300-like isoform X1 [K04498; EC 2.3.1.48]
124862821: CREB-binding protein-like isoform X1 [K04498; EC 2.3.1.48]
124864197: histone acetyltransferase p300-like isoform X1 [K04498; EC 2.3.1.48]
124864572: CREB-binding protein-like [K04498; EC 2.3.1.48]
crebbpa (124867766): CREB-binding protein isoform X1 [K04498; EC 2.3.1.48]
ep300a (124875764): histone acetyltransferase p300 isoform X1 [K04498; EC 2.3.1.48]
psen1 (124855699): presenilin 1 [K04505; EC 3.4.23.-]
124861573: vang-like protein 1 isoform X1 [K04510]
124871347: vang-like protein 1 [K04510]
prickle3 (124856516): prickle [K04511]
prickle2b (124857087): prickle [K04511]
prickle2a (124873743): prickle [K04511]
prickle1b (124883238): prickle [K04511]
prickle1a (124883860): prickle [K04511]
daam2 (124855262): disheveled-associated activator of morphogenesis 2 isoform X1 [K04512]
daam1a (124855437): disheveled-associated activator of morphogenesis 1 isoform X1 [K04512]
124881892: disheveled-associated activator of morphogenesis 1-like isoform X1 [K04512]
124857154: transforming protein RhoA-like [K04513]
124865806: rho-related GTP-binding protein RhoA-D [K04513]
124865817: rho-related GTP-binding protein RhoA-C-like [K04513]
rhoab (124867807): rho-related GTP-binding protein RhoA-B [K04513]
124870836: rho-related GTP-binding protein RhoA-C isoform X1 [K04513]
rock1 (124870088): rho-associated protein kinase 1 isoform X1 [K04514; EC 2.7.11.39]
psen2 (124868074): presenilin 2 [K04522; EC 3.4.23.-]
celsr1a (124883085): cadherin EGF LAG seven-pass G-type receptor 1 [K04600]
celsr2 (124857175): cadherin EGF LAG seven-pass G-type receptor 2 [K04601]
celsr3 (124870177): cadherin EGF LAG seven-pass G-type receptor 3 [K04602]
nfkbiab (124855522): nuclear factor of kappa light polypeptide gene enhancer in B-cells inhibitor, alpha b [K04734]
124882098: NF-kappa-B inhibitor alpha-like [K04734]
rela (124880275): transcription factor p65 isoform X1 [K04735]
scn5lab (124857936): voltage-gated sodium channel type V alpha [K04838]
scn12aa (124870270): voltage-gated sodium channel type V alpha [K04838]
si:ch211-225p5.8 (124865350): voltage-gated sodium channel type I beta [K04845]
scn1ba (124865937): voltage-gated sodium channel type I beta [K04845]
scn1bb (124879134): voltage-gated sodium channel type I beta [K04845]
scn2b (124884651): voltage-gated sodium channel type II beta [K04846]
scn3b (124884081): voltage-gated sodium channel type III beta [K04847]
erbb2 (124875242): receptor tyrosine-protein kinase erbB-2 [K05083; EC 2.7.10.1]
124866795: insulin-like growth factor 1 receptor [K05087; EC 2.7.10.1]
igf1ra (124885065): insulin-like growth factor 1a receptor [K05087; EC 2.7.10.1]
pdgfrb (124860432): platelet-derived growth factor receptor beta [K05089; EC 2.7.10.1]
124876578: platelet-derived growth factor receptor beta-like [K05089; EC 2.7.10.1]
flt4 (124860198): vascular endothelial growth factor receptor 3 [K05097; EC 2.7.10.1]
kdr (124874157): vascular endothelial growth factor receptor 2 [K05098; EC 2.7.10.1]
met (124858154): hepatocyte growth factor receptor isoform X1 [K05099; EC 2.7.10.1]
ryk (124874133): tyrosine-protein kinase RYK [K05128; EC 2.7.10.1]
gabra2a (124855590): gamma-aminobutyric acid receptor subunit alpha [K05175]
gabra4 (124860515): gamma-aminobutyric acid receptor subunit alpha [K05175]
124860933: gamma-aminobutyric acid receptor subunit alpha [K05175]
124861345: gamma-aminobutyric acid receptor subunit alpha [K05175]
gabra5 (124873377): gamma-aminobutyric acid receptor subunit alpha [K05175]
gabra6b (124876274): gamma-aminobutyric acid receptor subunit alpha [K05175]
gabra1 (124876385): gamma-aminobutyric acid receptor subunit alpha [K05175]
gabra3 (124876999): gamma-aminobutyric acid receptor subunit alpha [K05175]
gabrb1 (124855990): gamma-aminobutyric acid receptor subunit beta [K05181]
gabrb2a (124860569): gamma-aminobutyric acid receptor subunit beta [K05181]
124861343: gamma-aminobutyric acid receptor subunit beta [K05181]
gabrb3 (124873376): gamma-aminobutyric acid receptor subunit beta [K05181]
124876343: gamma-aminobutyric acid receptor subunit beta [K05181]
gabrd (124872604): gamma-aminobutyric acid receptor subunit delta [K05184]
124861683: gamma-aminobutyric acid receptor subunit gamma [K05186]
124874150: gamma-aminobutyric acid receptor subunit gamma [K05186]
gabrg2 (124876352): gamma-aminobutyric acid receptor subunit gamma [K05186]
gabrg1 (124884841): gamma-aminobutyric acid receptor subunit gamma [K05186]
gabrzb (124859409): gamma-aminobutyric acid receptor subunit pi isoform X1 [K05189]
gabrb4 (124876581): gamma-aminobutyric acid receptor subunit theta [K05192]
rereb (124856932): arginine-glutamic acid dipeptide repeats protein [K05628]
rerea (124884008): arginine-glutamic acid dipeptide repeats protein [K05628]
cdh1 (124858983): cadherin-1 [K05689]
si:busm1-71b9.3 (124858984): cadherin-1 [K05689]
124859614: cadherin 1, type 1, E-cadherin [K05689]
124860669: catenin (cadherin-associated protein), delta 1 [K05690]
ctnnd1 (124868998): catenin delta-1 isoform X1 [K05690]
ctnna1 (124860914): catenin alpha-1 [K05691]
ctnna2 (124869154): catenin alpha-2 [K05691]
124863544: actin, cytoplasmic 1 [K05692]
124863674: actin, cytoplasmic 1 [K05692]
actb1 (124868339): actin, cytoplasmic 1 [K05692]
124877225: actin beta/gamma 1 [K05692]
124877540: actin, muscle-like [K05692]
124878464: actin beta/gamma 1 [K05692]
actn1 (124855379): alpha-actinin-1 isoform X1 [K05699]
124883810: alpha-actinin-4 isoform X1 [K05699]
124859235: vinculin-like isoform X1 [K05700]
124875402: vinculin isoform X1 [K05700]
tjp1a (124867541): tight junction protein ZO-1 isoform X1 [K05701]
tjp1b (124882391): tight junction protein ZO-1 [K05701]
124855985: afadin [K05702]
afdna (124881916): afadin isoform X1 [K05702]
124866061: focal adhesion kinase 1-like isoform X1 [K05725; EC 2.7.10.2]
ptk2aa (124878855): protein tyrosine kinase 2aa isoform X1 [K05725; EC 2.7.10.2]
vav3a (124857923): guanine nucleotide exchange factor VAV [K05730]
124869132: guanine nucleotide exchange factor VAV [K05730]
124869628: guanine nucleotide exchange factor VAV [K05730]
vav2 (124872509): guanine nucleotide exchange factor VAV2 isoform X1 [K05730]
arhgap35b (124876380): rho GTPase-activating protein 35 [K05732]
arhgap35a (124883753): rho GTPase-activating protein 35 isoform X1 [K05732]
enah (124881934): protein enabled homolog isoform X1 [K05746]
cyfip2 (124859815): cytoplasmic FMR1-interacting protein 2 isoform X1 [K05749]
cyfip1 (124873634): cytoplasmic FMR1-interacting protein 1 homolog [K05749]
nckap1l (124857330): nck-associated protein 1-like [K05750]
nckap1 (124858994): nck-associated protein 1 isoform X1 [K05750]
124861542: abl interactor 2 [K05751]
124871215: abl interactor 2 [K05751]
brk1 (124857433): probable protein BRICK1 [K05752]
wasf1 (124882179): wiskott-Aldrich syndrome protein family member 1 isoform X1 [K05753]
124869267: actin-related protein 2/3 complex subunit 5-A-like [K05754]
arpc5b (124873612): actin-related protein 2/3 complex subunit 5b [K05754]
124856140: actin-related protein 2/3 complex subunit 4 [K05755]
arpc4 (124857166): actin-related protein 2/3 complex subunit 4 [K05755]
arpc3 (124872487): actin-related protein 2/3 complex subunit 3 [K05756]
124863214: actin-related protein 2/3 complex subunit 1A-A-like [K05757]
124863968: actin-related protein 2/3 complex subunit 1A-A-like [K05757]
arpc1a (124868079): actin-related protein 2/3 complex subunit 1A isoform X1 [K05757]
arpc1b (124868080): actin-related protein 2/3 complex subunit 1B [K05757]
arpc2 (124861612): actin-related protein 2/3 complex subunit 2 [K05758]
124861361: protein-tyrosine kinase 2-beta-like isoform X1 [K05871; EC 2.7.10.2]
ptk2bb (124881821): protein tyrosine kinase 2 beta, b [K05871; EC 2.7.10.2]
pals1a (124855597): MAGUK p55 subfamily member 5 [K06091]
pals1b (124881508): MAGUK p55 subfamily member 5 [K06091]
si:dkey-92j12.5 (124868571): multiple PDZ domain protein [K06095]
124880379: multiple PDZ domain protein [K06095]
124870519: angiomotin like [K06104]
amotl2a (124874427): angiomotin like [K06104]
psenen (124864988): presenilin enhancer 2 [K06170]
ncstn (124869688): nicastrin [K06171]
aph1b (124866803): gamma-secretase subunit APH-1 [K06172]
124855846: serine/threonine-protein phosphatase PP1-beta catalytic subunit-like [K06269; EC 3.1.3.16]
124862833: serine/threonine-protein phosphatase alpha-2 isoform-like [K06269; EC 3.1.3.16]
124864323: serine/threonine-protein phosphatase alpha-2 isoform-like [K06269; EC 3.1.3.16]
124875557: serine/threonine-protein phosphatase alpha-2 isoform-like [K06269; EC 3.1.3.16]
ppp1cc (124877642): serine/threonine-protein phosphatase PP1-gamma catalytic subunit A [K06269; EC 3.1.3.16]
124880276: serine/threonine-protein phosphatase PP1-beta catalytic subunit [K06269; EC 3.1.3.16]
vaspb (124884060): vasodilator-stimulated phosphoprotein isoform X1 [K06274]
cdh5 (124859042): cadherin-5 [K06533]
124876941: 14-3-3 protein epsilon isoform X1 [K06630]
ywhae1 (124884241): tyrosine 3-monooxygenase/tryptophan 5-monooxygenase activation protein, epsilon polypeptide 1 [K06630]
mob1bb (124872580): MOB kinase activator 1 [K06685]
mob1a (124878392): MOB kinase activator 1 [K06685]
adam10a (124866912): disintegrin and metalloproteinase domain-containing protein 10 [K06704; EC 3.4.24.81]
si:ch1073-396h14.1 (124873924): disintegrin and metalloproteinase domain-containing protein 10 [K06704; EC 3.4.24.81]
124880736: disintegrin and metalloproteinase domain-containing protein 10-like isoform X1 [K06704; EC 3.4.24.81]
cdh2 (124869382): cadherin 2, type 1, N-cadherin [K06736]
124873599: cadherin 2, type 1, N-cadherin [K06736]
cdh4 (124857123): cadherin 4, type 1, R-cadherin [K06797]
124869914: cadherin 4, type 1, R-cadherin [K06797]
124858401: cadherin 7, type 2 [K06799]
cdh10a (124857710): cadherin 10, type 2, T2-cadherin [K06802]
cdh11 (124859096): cadherin 11, type 2, OB-cadherin [K06803]
124858274: cadherin 12, type 2, N-cadherin 2 [K06804]
124857612: cadherin 18, type 2 [K06805]
124858215: cadherin 20, type 2 [K06807]
cdh13 (124860453): cadherin 13, H-cadherin [K06808]
cdh15 (124866535): cadherin 15, M-cadherin [K06809]
cdh16 (124867083): cadherin 16, KSP-cadherin [K06810]
cdh17 (124862746): cadherin 17, LI cadherin [K06811]
124857508: cadherin 22 [K06812]
124859095: cadherin 23 [K06813]
ikbkb (124877211): inhibitor of nuclear factor kappa-B kinase subunit beta [K07209; EC 2.7.11.10]
ikbkg (124876519): NF-kappa-B essential modulator isoform X1 [K07210]
gja1b (124882151): gap junction alpha-1 protein [K07372]
124873495: desmoglein-2-like [K07597]
dsc2l (124870517): desmocollin 2 [K07601]
124856107: keratin, type I cytoskeletal 18-like [K07604]
124861599: keratin, type I cytoskeletal 18-like isoform X1 [K07604]
124862175: keratin, type I cytoskeletal 13-like [K07604]
124862245: keratin, type I cytoskeletal 13-like [K07604]
124862687: keratin, type I cytoskeletal 13-like [K07604]
124863599: keratin, type I cytoskeletal 13-like [K07604]
124863698: keratin, type I cytoskeletal 13-like [K07604]
124863721: keratin, type I cytoskeletal 13-like [K07604]
124864243: keratin, type I cytoskeletal 13-like [K07604]
124865059: keratin, type I cytoskeletal 13-like [K07604]
124868172: keratin, type I cytoskeletal 13-like isoform X1 [K07604]
124868468: keratin, type I cytoskeletal 13-like [K07604]
krt98 (124868469): keratin 98 isoform X1 [K07604]
124868697: keratin, type I cytoskeletal 13-like [K07604]
124869007: keratin, type I cytoskeletal 50 kDa-like [K07604]
124869008: keratin, type I cytoskeletal 13-like [K07604]
124869740: keratin, type I cytoskeletal 18-like isoform X1 [K07604]
124869753: keratin, type I cytoskeletal 18-like [K07604]
si:ch211-243g18.2 (124872246): keratin, type I cytoskeletal 18 [K07604]
krt1-c5 (124877170): keratin, type 1, gene c5 [K07604]
124857255: keratin, type II cytoskeletal 8-like [K07605]
124857500: intermediate filament protein ON3-like [K07605]
124857567: intermediate filament protein ON3-like [K07605]
124861604: intermediate filament protein ON3-like [K07605]
124866065: keratin, type II cytoskeletal 8-like [K07605]
124866073: keratin, type II cytoskeletal 8-like isoform X1 [K07605]
124871736: keratin, type II cytoskeletal 8-like [K07605]
124873493: keratin, type II cytoskeletal 8-like [K07605]
124856636: desmin-like [K07606]
124870709: vimentin A2-like [K07606]
124861937: desmin [K07610]
desmb (124861943): desmin [K07610]
desma (124871904): desmin [K07610]
124863530: GTPase KRas-like isoform X1 [K07827]
124864335: GTPase KRas-like isoform X1 [K07827]
kras (124879131): GTPase KRas isoform X1 [K07827]
124862859: ras-related protein R-Ras2-like [K07830]
124864555: ras-related protein R-Ras2-like [K07830]
rras2 (124866950): ras-related protein R-Ras2 [K07830]
mrasa (124871430): ras-related protein M-Ras [K07831]
rac2 (124869199): ras-related C3 botulinum toxin substrate 2 [K07860]
rac3b (124875062): ras-related C3 botulinum toxin substrate 3b isoform X1 [K07861]
lats2 (124871085): serine/threonine-protein kinase LATS2 [K08791; EC 2.7.11.1]
lats1 (124881910): serine/threonine-protein kinase LATS1 [K08791; EC 2.7.11.1]
csnk1a1 (124859848): casein kinase I isoform X1 [K08957; EC 2.7.11.1]
124856852: transcriptional enhancer factor [K09448]
124859566: transcriptional enhancer factor [K09448]
tead3a (124865667): transcriptional enhancer factor [K09448]
tead1b (124866965): transcriptional enhancer factor [K09448]
tead1a (124883328): transcriptional enhancer factor [K09448]
jupa (124868494): junction plakoglobin a [K10056]
myo1eb (124866126): myosin IEb [K10356]
myo1ea (124867599): unconventional myosin-Ie isoform X1 [K10356]
myo1b (124871136): unconventional myosin-Ib isoform X1 [K10356]
myo1hb (124872024): unconventional myosin-Ih [K10356]
myo1f (124874294): unconventional myosin-If [K10356]
myo1d (124875383): unconventional myosin-Id [K10356]
124876278: unconventional myosin-Ic-like isoform X1 [K10356]
myo1ha (124878046): unconventional myosin-Ih isoform X1 [K10356]
myo1g (124879262): unconventional myosin-Ig isoform X1 [K10356]
124883963: unconventional myosin-Ic-like isoform X1 [K10356]
124876627: unconventional myosin-VIIa-like [K10359]
myo7aa (124883897): myosin VIIAa isoform X1 [K10359]
124855600: formin 1 [K10367]
fmn1 (124881805): formin 1 [K10367]
124869828: desmoplakin-like [K10381]
pkp1a (124865539): plakophilin-1 [K10387]
pkp2 (124882665): plakophilin 2 [K12642]
erbin (124872377): erbb2-interacting protein [K12796]
124863342: protein phosphatase 1 regulatory subunit 1B-like isoform X1 [K15494]
ywhaqb (124855830): tyrosine 3-monooxygenase/tryptophan 5-monooxygenase activation protein, theta polypeptide b [K16197]
ywhaba (124856644): 14-3-3 protein beta/alpha-A [K16197]
124866253: 14-3-3 protein zeta/delta-like [K16197]
124867417: 14-3-3 protein beta/alpha-1 [K16197]
124879492: 14-3-3 protein zeta/delta-like [K16197]
ywhag1 (124876546): 14-3-3 protein gamma-1 [K16198]
ywhag2 (124884320): 14-3-3 protein gamma-B [K16198]
pcdh11 (124860206): protocadherin delta 1 [K16498]
124860451: protocadherin delta 1 [K16498]
pcdh20l (124860960): protocadherin delta 1 [K16498]
124866815: protocadherin delta 1 [K16498]
pcdh20 (124867249): protocadherin delta 1 [K16498]
pcdh7a (124868664): protocadherin delta 1 [K16498]
pcdh1a (124876591): protocadherin delta 1 [K16498]
pcdh7b (124880526): protocadherin delta 1 [K16498]
pcdh19 (124860272): protocadherin 12/17/18, delta 2 [K16499, K28837]
pcdh12 (124860495): protocadherin 12/17/18, delta 2 [K16499]
si:ch73-233f7.1 (124860501): protocadherin 12/17/18, delta 2 [K16499]
pcdh18b (124860588): protocadherin 12/17/18, delta 2 [K16499]
pcdh10b (124860779): protocadherin 12/17/18, delta 2 [K16499]
pcdh17 (124866935): protocadherin 12/17/18, delta 2 [K16499]
pcdh18a (124868270): protocadherin 12/17/18, delta 2 [K16499]
pcdh10a (124868575): protocadherin 12/17/18, delta 2 [K16499]
124869292: protocadherin 12/17/18, delta 2 [K16499]
124870760: protocadherin 12/17/18, delta 2 [K16499]
pcdh8.2 (124870954): protocadherin 12/17/18, delta 2 [K16499]
pcdh8.1 (124871014): protocadherin 12/17/18, delta 2 [K16499]
124875931: protocadherin 12/17/18, delta 2 [K16499]
fat2 (124860387): protocadherin Fat 2 [K16506]
fat1a (124867888): protocadherin Fat 1a isoform X1 [K16506]
124875918: protocadherin Fat 3 [K16506]
fat3a (124883729): protocadherin Fat 3a isoform X1 [K16506]
dchs2 (124868918): protocadherin-16/23 [K16507]
dchs1b (124876196): protocadherin-16/23 [K16507]
124884088: protocadherin-16/23 [K16507]
limd1a (124865990): LIM domain-containing protein [K16682]
124867016: LIM domain-containing protein [K16682]
ajuba (124881217): LIM domain-containing protein [K16682]
nf2b (124876410): merlin [K16684]
nf2a (124878082): merlin [K16684]
wwc1 (124875905): protein KIBRA [K16685]
sav1 (124855371): scaffold protein salvador [K16686]
124876822: transcriptional coactivator YAP1 [K16687]
yap1 (124884216): transcriptional coactivator YAP1 [K16687]
124858885: actin-related protein 2-B [K17260]
zgc:101810 (124880216): actin-related protein 2-B [K17260]
rock2a (124855144): rho-associated protein kinase 2 isoform X1 [K17388; EC 2.7.11.39]
124882189: rho-associated protein kinase 2-like isoform X1 [K17388; EC 2.7.11.39]
124861138: actin-related protein 3 [K18584]
124871349: actin-related protein 3-like [K18584]
shoc2 (124868104): leucine-rich repeat protein SHOC2 [K19613]
ankrd6b (124882333): ankyrin repeat domain-containing protein 6 [K21435]
ankrd6a (124885091): ankyrin repeat domain-containing protein 6 [K21435]
ush1c (124884585): harmonin [K21877]
124863323: Usher syndrome type-1G protein [K21878]
ush1gb (124875368): Usher syndrome type-1G protein [K21878]
124863287: transmembrane channel-like protein [K21988]
tmc4 (124865959): transmembrane channel-like protein [K21988]
124866730: transmembrane channel-like protein [K21988]
tmc5 (124867804): transmembrane channel-like protein [K21988]
tmc6b (124868125): transmembrane channel-like protein [K21988]
tmc8 (124869206): transmembrane channel-like protein [K21988]
tmc2a (124873040): transmembrane channel-like protein [K21988]
tmc1 (124878287): transmembrane channel-like protein [K21988]
tmc2b (124878403): transmembrane channel-like protein [K21988]
cdh27 (124857481): cadherin 26 [K22658]
124861624: cadherin 26 [K22658]
124875205: cadherin 26 [K22658]
cdh26.1 (124882559): cadherin 26 [K22658]
124857511: LIM domain and actin-binding protein 1 [K23026]
lima1a (124874543): LIM domain and actin-binding protein 1 [K23026]
evla (124855321): Ena/VASP-like protein [K23487]
evlb (124881698): Ena/VASP-like protein [K23487]
ctnnd2a (124858465): catenin delta-2 [K23491]
ctnnd2b (124869699): catenin delta-2 [K23491]
cib2 (124855664): calcium and integrin-binding protein 2 [K23837]
124867279: calcium and integrin-binding protein 2 [K23837]
lhfpl5a (124857114): LHFPL tetraspan subfamily member protein [K23893]
124861551: LHFPL tetraspan subfamily member protein [K23893]
lhfpl4b (124868640): LHFPL tetraspan subfamily member protein [K23893]
lhfpl5b (124870241): LHFPL tetraspan subfamily member protein [K23893]
lhfpl2a (124873153): LHFPL tetraspan subfamily member protein [K23893]
lhfpl4a (124874433): LHFPL tetraspan subfamily member protein [K23893]
124877869: LHFPL tetraspan subfamily member protein [K23893]
lhfpl3 (124882808): LHFPL tetraspan subfamily member protein [K23893]
124884655: LHFPL tetraspan subfamily member protein [K23893]
tmie (124870344): transmembrane inner ear expressed protein [K23907]
pkp3b (124867020): plakophilin 3 [K28841]
pkp3a (124881571): plakophilin 3 [K28841]

Name of this pathway: Cadherin signaling - Girardinichthys multiradiatus (darkedged splitfin)
KEGG pathway gmu04519
